Organism: Miscanthus sinensis
Source: MapMan bin assignment (PLAZA 5.0)

Genes assigned to this bin (27):
Misin01G095400 Misin01G096300 Misin01G129300 Misin01G475400 Misin02G127300 Misin02G467400 Misin03G021300 Misin05G316600 Misin05G375600 Misin06G029600 Misin06G029700 Misin06G306600 Misin06G365200 Misin07G201600 Misin07G473700 Misin08G302700 Misin11G095700 Misin11G229000 Misin12G103900 Misin12G243000 Misin14G106500 Misin14G152600 Misin15G205200 Misin16G174000 Misin17G172800
MisinT066300 MisinT326600

MapMan bin: Phytohormone action > signalling peptides > CRP (cysteine-rich-peptide) category > EPF/EPFL-peptide activity > EPF/EPFL-precursor polypeptide
Identifier: 11.10.2.3.1
Parent bin: Phytohormone action > signalling peptides > CRP (cysteine-rich-peptide) category > EPF/EPFL-peptide activity
